# Chromatin organisation > post-translational histone modification > PRC1 bifunctional histone ubiquitination and methylation reader complex > core components

Organism: Oryza sativa ssp. indica
Source: MapMan bin assignment (PLAZA 5.0)

Chromatin organisation > post-translational histone modification > PRC1 bifunctional histone ubiquitination and methylation reader complex > core components > modification writer component BMI1 (4):
OsR498G0306609600.01, OsR498G0307023400.01, OsR498G0307214900.01, OsR498G1222047000.01

Chromatin organisation > post-translational histone modification > PRC1 bifunctional histone ubiquitination and methylation reader complex > core components > modification writer component RING1 (2):
- OsR498G0102140600.01
- OsR498G0511106300.01

Chromatin organisation > post-translational histone modification > PRC1 bifunctional histone ubiquitination and methylation reader complex > core components > modification reader component LHP1 (1):
OsR498G1018443100.01

Chromatin organisation > post-translational histone modification > PRC1 bifunctional histone ubiquitination and methylation reader complex > core components > LHP1-regulatory component ELP1 (1):
OsR498G0916784100.01

Identifier: 12.3.6.1
Parent bin: Chromatin organisation > post-translational histone modification > PRC1 bifunctional histone ubiquitination and methylation reader complex
Child terms with annotated genes: Chromatin organisation > post-translational histone modification > PRC1 bifunctional histone ubiquitination and methylation reader complex > core components > modification writer component BMI1 (4); Chromatin organisation > post-translational histone modification > PRC1 bifunctional histone ubiquitination and methylation reader complex > core components > modification writer component RING1 (2); Chromatin organisation > post-translational histone modification > PRC1 bifunctional histone ubiquitination and methylation reader complex > core components > modification reader component LHP1 (1); Chromatin organisation > post-translational histone modification > PRC1 bifunctional histone ubiquitination and methylation reader complex > core components > LHP1-regulatory component ELP1 (1)
